Organism: Caulobacter vibrioides CB15, genome GCF_000006905.1 (Alphaproteobacteria); 10 of 11 orthologous groups of one pathway present.

- MurA, UDP-N-acetylglucosamine enolpyruvyl transferase (COG0766; EC 2.5.1.7): CC_RS12270 (WP_010920208.1, 429 aa)
  phosphoenolpyruvate + UDP-N-acetyl-alpha-D-glucosamine = UDP-N-acetyl-3-O-(1-carboxyvinyl)-alpha-D-glucosamine + phosphate
- MurB, UDP-N-acetylmuramate dehydrogenase (COG0812; 1.3.1.98): CC_RS13270 (WP_010920402.1, 301 aa)
  UDP-N-acetyl-alpha-D-muramate + NADP(+) = UDP-N-acetyl-3-O-(1-carboxyvinyl)-alpha-D-glucosamine + NADPH + H(+)
- MurC, UDP-N-acetylmuramate-alanine ligase (COG0773; EC 6.3.2.8): CC_RS13275 (WP_010920403.1, 473 aa)
  UDP-N-acetyl-alpha-D-muramate + L-alanine + ATP = UDP-N-acetyl-alpha-D-muramoyl-L-alanine + ADP + phosphate + H(+)
- MurD, UDP-N-acetylmuramoylalanine-D-glutamate ligase (COG0771; EC 6.3.2.9): CC_RS13325 (WP_010920413.1, 471 aa)
  UDP-N-acetyl-alpha-D-muramoyl-L-alanine + D-glutamate + ATP = UDP-N-acetyl-alpha-D-muramoyl-L-alanyl-D-glutamate + ADP + phosphate + H(+)
- MurE, UDP-N-acetylmuramyl tripeptide synthase (COG0769; EC 6.3.2.13): CC_RS13340 (WP_010920415.1, 486 aa)
  UDP-N-acetyl-alpha-D-muramoyl-L-alanyl-D-glutamate + meso-2,6-diaminopimelate + ATP = UDP-N-acetyl-alpha-D-muramoyl-L-alanyl-gamma-D-glutamyl-meso-2,6-diaminopimelate + ADP + phosphate + H(+)
- MurF, UDP-N-acetylmuramyl pentapeptide synthase (COG0770; EC 6.3.2.10): CC_RS13335 (WP_010920414.1, 462 aa)
  UDP-N-acetyl-alpha-D-muramoyl-L-alanyl-gamma-D-glutamyl-L-lysine + D-alanyl-D-alanine + ATP = UDP-N-acetyl-alpha-D-muramoyl-L-alanyl-gamma-D-glutamyl-L-lysyl-D-alanyl-D-alanine + ADP + phosphate + H(+)
- MurG, UDP-N-acetylglucosamine:LPS N-acetylglucosamine transferase (COG0707; EC 2.4.1.227): CC_RS13300 (WP_010920408.1, 361 aa)
  Mur2Ac(oyl-L-Ala-gamma-D-Glu-L-Lys-D-Ala-D-Ala)-di-trans,octa-cis-undecaprenyl diphosphate + UDP-N-acetyl-alpha-D-glucosamine = beta-D-GlcNAc-(1->4)-Mur2Ac(oyl-L-Ala-gamma-D-Glu-L-Lys-D-Ala-D-Ala)-di-trans,octa-cis-undecaprenyl diphosphate + UDP + H(+)
- MurI, Glutamate racemase (COG0796; EC 5.1.1.3): CC_RS19325 (WP_024265994.1, 282 aa)
  L-glutamate = D-glutamate
- DdlA, D-alanine-D-alanine ligase (COG1181; EC 6.3.2.4): CC_RS13260 (WP_010920400.1, 324 aa)
  2 D-alanine + ATP = D-alanyl-D-alanine + ADP + phosphate + H(+)
- Alr, Alanine racemase (COG0787; EC 5.1.1.1): CC_RS08700 (WP_010919534.1, 364 aa)
  L-alanine = D-alanine
Not found in this genome: Rfe (COG0472)

Pathway or system: Mureine biosynthesis.
